# Lysine biosynthesis - Domibacillus sp. DTU_2020_1001157_1_SI_ALB_TIR_016
KEGG pathway dom00300
Organism: Domibacillus sp. DTU_2020_1001157_1_SI_ALB_TIR_016 (Prokaryotes > Bacteria > Bacilli > Domibacillus)
Derived from the reference map by orthology, which does not show that the pathway is active here.
Class: Metabolism > Amino acid metabolism

Lysine biosynthesis, acetyl-DAP pathway, aspartate => lysine (module M00525, complete in this genome)
(1) L-Aspartate => 4-Phospho-L-aspartate. ATP + L-Aspartate <=> ADP + 4-Phospho-L-aspartate (R00480, EC 2.7.2.4). Catalysed by aspartate kinase: RRU94_10585, dapG (RRU94_19360).
(2) 4-Phospho-L-aspartate => L-Aspartate 4-semialdehyde. L-Aspartate 4-semialdehyde + Orthophosphate + NADP+ <=> 4-Phospho-L-aspartate + NADPH + H+ (R02291, EC 1.2.1.11). Catalysed by aspartate-semialdehyde dehydrogenase: asd (RRU94_19365).
(3) L-Aspartate 4-semialdehyde => (2S,4S)-4-Hydroxy-2,3,4,5-tetrahydrodipicolinate. L-Aspartate 4-semialdehyde + Pyruvate <=> (2S,4S)-4-Hydroxy-2,3,4,5-tetrahydrodipicolinate + H2O (R10147, EC 4.3.3.7). Catalysed by 4-hydroxy-tetrahydrodipicolinate synthase: dapA (RRU94_19355).
(4) (2S,4S)-4-Hydroxy-2,3,4,5-tetrahydrodipicolinate => 2,3,4,5-Tetrahydrodipicolinate. 2,3,4,5-Tetrahydrodipicolinate + NAD+ + H2O <=> (2S,4S)-4-Hydroxy-2,3,4,5-tetrahydrodipicolinate + NADH + H+ (R04198, EC 1.17.1.8). Catalysed by 4-hydroxy-tetrahydrodipicolinate reductase: dapB (RRU94_15215). Alternatively: 2,3,4,5-Tetrahydrodipicolinate + NADP+ + H2O <=> (2S,4S)-4-Hydroxy-2,3,4,5-tetrahydrodipicolinate + NADPH + H+ (R04199, EC 1.17.1.8). Catalysed by 4-hydroxy-tetrahydrodipicolinate reductase: dapB.
(5) 2,3,4,5-Tetrahydrodipicolinate => N-Acetyl-L-2-amino-6-oxopimelate. 2,3,4,5-Tetrahydrodipicolinate + Acetyl-CoA + H2O <=> N-Acetyl-L-2-amino-6-oxopimelate + CoA (R04364, EC 2.3.1.89). Catalysed by tetrahydrodipicolinate N-acetyltransferase: dapD (RRU94_20350).
(6) N-Acetyl-L-2-amino-6-oxopimelate => N6-Acetyl-LL-2,6-diaminoheptanedioate. Reaction R04467. No gene is listed for this step.
(7) N6-Acetyl-LL-2,6-diaminoheptanedioate <=> LL-2,6-Diaminoheptanedioate. N6-Acetyl-LL-2,6-diaminoheptanedioate + H2O <=> Acetate + LL-2,6-Diaminoheptanedioate (R02733, EC 3.5.1.47). Catalysed by N-acetyldiaminopimelate deacetylase: RRU94_20345.
(8) LL-2,6-Diaminoheptanedioate <=> meso-2,6-Diaminoheptanedioate (R02735, EC 5.1.1.7). Catalysed by diaminopimelate epimerase: dapF (RRU94_16300).
(9) meso-2,6-Diaminoheptanedioate => L-Lysine. meso-2,6-Diaminoheptanedioate <=> L-Lysine + CO2 (R00451, EC 4.1.1.20). Catalysed by diaminopimelate decarboxylase: lysA (RRU94_14915).

Lysine biosynthesis, succinyl-DAP pathway, aspartate => lysine (module M00016, partly present)
(1) L-Aspartate => 4-Phospho-L-aspartate. Reaction R00480 (RRU94_10585, dapG), as in step 1 of module M00525.
(2) 4-Phospho-L-aspartate => L-Aspartate 4-semialdehyde. Reaction R02291 (asd), as in step 2 of module M00525.
(3) L-Aspartate 4-semialdehyde => (2S,4S)-4-Hydroxy-2,3,4,5-tetrahydrodipicolinate. Reaction R10147 (dapA), as in step 3 of module M00525.
(4) (2S,4S)-4-Hydroxy-2,3,4,5-tetrahydrodipicolinate => 2,3,4,5-Tetrahydrodipicolinate. Reaction R04198 (dapB), as in step 4 of module M00525. Alternatively: Reaction R04199 (dapB), as in step 4 of module M00525.
(5) 2,3,4,5-Tetrahydrodipicolinate => N-Succinyl-2-L-amino-6-oxoheptanedioate. Reaction R04365. No gene is listed for this step.
(6) N-Succinyl-2-L-amino-6-oxoheptanedioate <=> N-Succinyl-LL-2,6-diaminoheptanedioate. N-Succinyl-LL-2,6-diaminoheptanedioate + 2-Oxoglutarate <=> N-Succinyl-2-L-amino-6-oxoheptanedioate + L-Glutamate (R04475, EC 2.6.1.17). Catalysed by acetylornithine/N-succinyldiaminopimelate aminotransferase: RRU94_22825.
(7) N-Succinyl-LL-2,6-diaminoheptanedioate => LL-2,6-Diaminoheptanedioate. N-Succinyl-LL-2,6-diaminoheptanedioate + H2O <=> Succinate + LL-2,6-Diaminoheptanedioate (R02734, EC 3.5.1.18). Catalysed by succinyl-diaminopimelate desuccinylase: RRU94_12365, pepV (RRU94_13085).
(8) LL-2,6-Diaminoheptanedioate <=> meso-2,6-Diaminoheptanedioate. Reaction R02735 (dapF), as in step 8 of module M00525.
(9) meso-2,6-Diaminoheptanedioate => L-Lysine. Reaction R00451 (lysA), as in step 9 of module M00525.

Further reactions
2,3,4,5-Tetrahydrodipicolinate <=> LL-2,6-Diaminoheptanedioate. LL-2,6-Diaminoheptanedioate + 2-Oxoglutarate <=> 2,3,4,5-Tetrahydrodipicolinate + L-Glutamate + H2O (R07613, EC 2.6.1.83). Catalysed by LL-diaminopimelate aminotransferase: RRU94_16510.
meso-2,6-Diaminoheptanedioate => UDP-N-acetylmuramoyl-L-alanyl-gamma-D-glutamyl-meso-2,6-diaminopimelate. ATP + UDP-N-acetylmuramoyl-L-alanyl-D-glutamate + meso-2,6-Diaminoheptanedioate <=> ADP + Orthophosphate + UDP-N-acetylmuramoyl-L-alanyl-gamma-D-glutamyl-meso-2,6-diaminopimelate (R02788, EC 6.3.2.13). Catalysed by UDP-N-acetylmuramoyl-L-alanyl-D-glutamate--2,6-diaminopimelate ligase: RRU94_20050, RRU94_24325.
UDP-N-acetylmuramoyl-L-alanyl-gamma-D-glutamyl-meso-2,6-diaminopimelate => UDP-N-acetylmuramoyl-L-alanyl-D-glutamyl-6-carboxy-L-lysyl-D-alanyl-D-alanine. ATP + UDP-N-acetylmuramoyl-L-alanyl-gamma-D-glutamyl-meso-2,6-diaminopimelate + D-Alanyl-D-alanine <=> ADP + Orthophosphate + UDP-N-acetylmuramoyl-L-alanyl-D-glutamyl-6-carboxy-L-lysyl-D-alanyl-D-alanine (R04617, EC 6.3.2.10). Catalysed by UDP-N-acetylmuramoyl-tripeptide--D-alanyl-D-alanine ligase: murF (RRU94_07525), murF (RRU94_23395).
L-Homoserine <=> L-Aspartate 4-semialdehyde. L-Homoserine + NAD+ <=> L-Aspartate 4-semialdehyde + NADH + H+ (R01773, EC 1.1.1.3). Catalysed by homoserine dehydrogenase: RRU94_16350.
L-Homoserine <=> L-Aspartate 4-semialdehyde. L-Homoserine + NADP+ <=> L-Aspartate 4-semialdehyde + NADPH + H+ (R01775, EC 1.1.1.3). Catalysed by homoserine dehydrogenase: RRU94_16350.

Modules complete in this genome
Lysine biosynthesis, DAP aminotransferase pathway, aspartate => lysine (M00527)
Lysine biosynthesis, acetyl-DAP pathway, aspartate => lysine (M00525)
